A KEGG organism pathway
Organism: Vidua macroura (Pin-tailed whydah) (Eukaryotes > Animals > Birds > Passeriformes)
The steps and any description are KEGG's general ones. This genome's genes are matched to them by orthology.
Only part of this genome's gene assignments is listed here.

Reactions
- UDP-alpha-D-galactose + Procollagen 5-hydroxy-L-lysine <=> UDP + 5-(D-Galactosyloxy)-L-lysine-procollagen (R03380, EC 2.4.1.50). Catalysed by collagen beta-1,O-galactosyltransferase: COLGALT2 (128811447), 128821348.
- UDP-D-galactose + Tn antigen <=> UDP + Thomsen-Friedenreich antigen (R05908, EC 2.4.1.122). Catalysed by glycoprotein-N-acetylgalactosamine 3-beta-galactosyltransferase: C1GALT1 (128819655).
- Dolichyl phosphate D-mannose + [Protein]-L-serine <=> Dolichyl phosphate + G13027 (R07620, EC 2.4.1.109). Catalysed by dolichyl-phosphate-mannose-protein mannosyltransferase: POMT2 (128808933), POMT1 (128817787).
- GDP-L-fucose + [Protein]-L-serine <=> GDP + G13052 (R09295, EC 2.4.1.221). Catalysed by peptide-O-fucosyltransferase: POFUT2 (128809741), POFUT1 (128815934).
- UDP-N-acetyl-D-glucosamine + G13052 <=> UDP + G13053 (R09296, EC 2.4.1.222). Catalysed by fringe: MFNG (128808093), LFNG (128815388), RFNG (128816690).
- CMP-N-acetylneuraminate + G13054 <=> CMP + G05914 (R09297, EC 2.4.3.6). Catalysed by N-acetyllactosaminide alpha-2,3-sialyltransferase (sialyltransferase 6): ST3GAL3 (128811369).
- CMP-N-acetylneuraminate + G13054 <=> CMP + G10982 (R09298, EC 2.4.3.1). Catalysed by beta-galactoside alpha-2,6-sialyltransferase (sialyltransferase 2): ST6GAL2 (128804256).
- UDP-D-galactose + G13053 <=> UDP + G13054 (R09299, EC 2.4.1.-). Catalysed by beta-1,4-galactosyltransferase 1: B4GALT1 (128821842); beta-1,4-galactosyltransferase 2: B4GALT2 (128811745); beta-1,4-galactosyltransferase 3: 128803083, B4GALT3 (128820453).
- UDP-N-acetyl-D-glucosamine + [Protein]-L-serine <=> UDP + G12573 (R09304, EC 2.4.1.255). Catalysed by EGF domain-specific O-GlcNAc transferase: EOGT (128814072).
- UDP-D-glucose + [Protein]-L-serine <=> UDP + G13051 (R09315, EC 2.4.1.376). Catalysed by EGF-domain serine glucosyl/xylosyltransferase: POGLUT1 (128803504).
- UDP-D-glucose + G13052 <=> UDP + G10981 (R09316, EC 2.4.1.-). Catalysed by UDP-glucose:O-linked fucose beta-1,3-glucosyltransferase: B3GLCT (128804269).
- UDP-D-xylose + G03532 <=> UDP + G10913 (R12637, EC 2.4.2.62). Catalysed by xylosyl alpha-1,3-xylosyltransferase: XXYLT1 (128811922).

The pathway described above: Other types of O-glycan biosynthesis - Vidua macroura (Pin-tailed whydah)
KEGG pathway vmc00514
Class: Metabolism > Glycan biosynthesis and metabolism
